Phenylalanine, tyrosine and tryptophan biosynthesis in Kluyveromyces lactis
Subsystem of ecModel_batch_improved (Yeast-Species-GEMs, ec_Kluyveromyces_lactis_GEM), a genome-scale metabolic model of Kluyveromyces lactis. It holds 40 reactions and 16 genes.

1. indole-3-glycerol-phosphate synthase, EC 4.1.1.48, 4.1.3.27
   1-(2-carboxyphenylamino)-1-deoxy-D-ribulose 5-phosphate + H+ → 1-C-(indol-3-yl)glycerol 3-phosphate + carbon dioxide + H2O  (cytoplasm)
   Genes: Q6CV69_KLULA

2. tryptophan synthase (indoleglycerol phosphate) (No1)
   1-C-(indol-3-yl)glycerol 3-phosphate + L-serine + 0.012456 prot_Q6CNQ8 → glyceraldehyde 3-phosphate + H2O + L-tryptophan  (cytoplasm)
   Genes: Q6CNQ8_KLULA

3. tryptophan transaminase, EC 2.6.1.39, 2.6.1.57
   2-oxoglutarate + L-tryptophan → indole-3-pyruvate + L-glutamate  (cytoplasm)
   Genes: Q6CKK3_KLULA

4. 2-aminoadipate transaminase, EC 2.6.1.39, 2.6.1.57, 2.6.1.7
   2-oxoadipic acid + L-glutamate → 2-oxoglutarate + L-2-aminoadipate  (cytoplasm)
   Genes: KLLA0_E00969g [Q6CPZ7_KLULA] or Q6CKK3_KLULA or Q6CLN6_KLULA

5. L-erythro-4-hydroxyglutamate:2-oxoglutarate aminotransferase, EC 2.6.1.1
   2-oxoglutarate + erythro-4-hydroxy-L-glutamic acid → 4-hydroxy-2-oxoglutarate + L-glutamate  (cytoplasm)
   Genes: Q6CJL3_KLULA

6. histidinol-phosphate transaminase, EC 2.6.1.9
   3-(imidazol-4-yl)-2-oxopropyl dihydrogen phosphate + L-glutamate → 2-oxoglutarate + L-histidinol phosphate  (cytoplasm)
   Genes: Q6CLF0_KLULA

7. phenylalanine transaminase, EC 2.6.1.39, 2.6.1.57
   2-oxoglutarate + L-phenylalanine → keto-phenylpyruvate + L-glutamate  (cytoplasm)
   Genes: Q6CKK3_KLULA

8. tryptophan transaminase, EC 2.6.1.57, 2.6.1.7
   keto-phenylpyruvate + L-tryptophan → indole-3-pyruvate + L-phenylalanine  (cytoplasm)
   Genes: Q6CR82_KLULA

9. phenylalanine transaminase, EC 2.6.1.57, 2.6.1.7
   L-phenylalanine + pyruvate → keto-phenylpyruvate + L-alanine  (cytoplasm)
   Genes: Q6CR82_KLULA

10. phenylalanine transaminase (reversible), EC 2.6.1.39, 2.6.1.57
   keto-phenylpyruvate + L-glutamate → 2-oxoglutarate + L-phenylalanine  (cytoplasm)
   Genes: Q6CKK3_KLULA

11. 2-aminoadipate transaminase (reversible), EC 2.6.1.39, 2.6.1.57, 2.6.1.7
   2-oxoglutarate + L-2-aminoadipate → 2-oxoadipic acid + L-glutamate  (cytoplasm)
   Genes: KLLA0_E00969g [Q6CPZ7_KLULA] or Q6CKK3_KLULA or Q6CLN6_KLULA

12. tyrosine transaminase, EC 2.6.1.39, 2.6.1.57
   3-(4-hydroxyphenyl)pyruvate + L-glutamate → 2-oxoglutarate + L-tyrosine  (cytoplasm)
   Genes: Q6CKK3_KLULA

13. tyrosine transaminase (reversible), EC 2.6.1.39, 2.6.1.57
   2-oxoglutarate + L-tyrosine → 3-(4-hydroxyphenyl)pyruvate + L-glutamate  (cytoplasm)
   Genes: Q6CKK3_KLULA

14. tyrosine transaminase, EC 2.6.1.57, 2.6.1.7
   3-(4-hydroxyphenyl)pyruvate + L-alanine → L-tyrosine + pyruvate  (cytoplasm)
   Genes: Q6CR82_KLULA

15. tyrosine transaminase (reversible), EC 2.6.1.57, 2.6.1.7
   L-tyrosine + pyruvate → 3-(4-hydroxyphenyl)pyruvate + L-alanine  (cytoplasm)
   Genes: Q6CR82_KLULA

16. phenylalanine transaminase (reversible), EC 2.6.1.57, 2.6.1.7
   keto-phenylpyruvate + L-alanine → L-phenylalanine + pyruvate  (cytoplasm)
   Genes: Q6CR82_KLULA

17. aspartate transaminase (reversible) (arm)
   L-glutamate + oxaloacetate → pmet_r_0216_REV  (cytoplasm)
   Genes: Q6CJL3_KLULA or Q6CK45_KLULA

18. aspartate transaminase (reversible) (No1)
   4.8393e-07 prot_Q6CJL3 + pmet_r_0216_REV → 2-oxoglutarate + L-aspartate  (cytoplasm)
   Genes: Q6CJL3_KLULA

19. aspartate transaminase (arm)
   2-oxoglutarate + L-aspartate → pmet_r_0216  (cytoplasm)
   Genes: Q6CJL3_KLULA or Q6CK45_KLULA

20. aspartate transaminase (No1)
   pmet_r_0216 + 8.6266e-07 prot_Q6CJL3 → L-glutamate + oxaloacetate  (cytoplasm)
   Genes: Q6CJL3_KLULA

21. aspartate transaminase (No2)
   pmet_r_0216 + 8.6266e-07 prot_Q6CK45 → L-glutamate + oxaloacetate  (cytoplasm)
   Genes: Q6CK45_KLULA

22. aspartate transaminase (reversible) (No2)
   4.8393e-07 prot_Q6CK45 + pmet_r_0216_REV → 2-oxoglutarate + L-aspartate  (cytoplasm)
   Genes: Q6CK45_KLULA

23. 2-deoxy-D-arabino-heptulosonate 7-phosphate synthetase (No1)
   D-erythrose 4-phosphate [mitochondrion] + H2O [mitochondrion] + phosphoenolpyruvate [mitochondrion] + 2.3742e-05 prot_Q6CJG9 [cytoplasm] → 7-phospho-2-dehydro-3-deoxy-D-arabino-heptonic acid [mitochondrion] + phosphate [mitochondrion]
   Genes: Q6CJG9_KLULA

24. 3-deoxy-D-arabino-heptulosonate 7-phosphate synthetase (No1)
   D-erythrose 4-phosphate + H2O + phosphoenolpyruvate + 2.3742e-05 prot_Q6CJG9 → 7-phospho-2-dehydro-3-deoxy-D-arabino-heptonic acid + phosphate  (cytoplasm)
   Genes: Q6CJG9_KLULA

25. 3-dehydroquinate synthase (No1)
   7-phospho-2-dehydro-3-deoxy-D-arabino-heptonic acid + 2.2222e-06 prot_Q6CJC4 → 3-dehydroquinate + phosphate  (cytoplasm)
   Genes: ARO1 [ARO1_KLULA]

26. 3-dehydroquinate dehydratase (No1)
   3-dehydroquinate + 2.2222e-06 prot_Q6CJC4 → 3-dehydroshikimate + H2O  (cytoplasm)
   Genes: ARO1 [ARO1_KLULA]

27. shikimate dehydrogenase (No1)
   3-dehydroshikimate + H+ + NADPH + 2.898e-06 prot_Q6CJC4 → NADP(+) + shikimate  (cytoplasm)
   Genes: ARO1 [ARO1_KLULA]

28. prephenate dehydrogenase (NADP) (No1)
   NADP(+) + prephenate + 1.0562e-05 prot_Q6CLX3 → 3-(4-hydroxyphenyl)pyruvate + carbon dioxide + NADPH  (cytoplasm)
   Genes: Q6CLX3_KLULA

29. shikimate kinase (No1)
   ATP + shikimate + 0.00018519 prot_Q6CJC4 → 3-phosphoshikimic acid + ADP + H+  (cytoplasm)
   Genes: ARO1 [ARO1_KLULA]

30. 3-phosphoshikimate 1-carboxyvinyltransferase (No1)
   3-phosphoshikimic acid + phosphoenolpyruvate + 8.2672e-06 prot_Q6CJC4 → 5-O-(1-carboxyvinyl)-3-phosphoshikimic acid + phosphate  (cytoplasm)
   Genes: ARO1 [ARO1_KLULA]

31. chorismate synthase (No1)
   5-O-(1-carboxyvinyl)-3-phosphoshikimic acid + 0.00031928 prot_Q6CNY1 → chorismate + phosphate  (cytoplasm)
   Genes: Q6CNY1_KLULA

32. anthranilate synthase, EC 4.1.3.27
   chorismate + L-glutamine → anthranilate + H+ + L-glutamate + pyruvate  (cytoplasm)
   Genes: Q6CMI3_KLULA and Q6CV69_KLULA

33. anthranilate phosphoribosyltransferase, EC 2.4.2.18
   anthranilate + PRPP → diphosphate + N-(5-phospho-beta-D-ribosyl)anthranilate  (cytoplasm)
   Genes: Q6CMB4_KLULA

34. chorismate mutase (No1)
   chorismate + 7.6947e-07 prot_Q6CVY3 → prephenate  (cytoplasm)
   Genes: Q6CVY3_KLULA

35. aspartate transaminase, EC 2.6.1.1
   2-oxoglutarate + L-aspartate → L-glutamate + oxaloacetate  (peroxisome)
   Genes: Q6CJL3_KLULA

36. tyrosine transaminase, EC 2.6.1.1
   3-(4-hydroxyphenyl)pyruvate + L-glutamate → 2-oxoglutarate + L-tyrosine  (peroxisome)
   Genes: Q6CJL3_KLULA

37. L-erythro-4-hydroxyglutamate:2-oxoglutarate aminotransferase, EC 2.6.1.1
   2-oxoglutarate + erythro-4-hydroxy-L-glutamic acid → 4-hydroxy-2-oxoglutarate + L-glutamate  (peroxisome)
   Genes: Q6CJL3_KLULA

38. aspartate transaminase (reversible), EC 2.6.1.1
   L-glutamate + oxaloacetate → 2-oxoglutarate + L-aspartate  (peroxisome)
   Genes: Q6CJL3_KLULA

39. aspartate transaminase (No1)
   L-glutamate [mitochondrion] + oxaloacetate [mitochondrion] + 4.8393e-07 prot_Q6CK45 [cytoplasm] → 2-oxoglutarate [mitochondrion] + L-aspartate [mitochondrion]
   Genes: Q6CK45_KLULA

40. L-erythro-4-hydroxyglutamate:2-oxoglutarate aminotransferase (No1)
   2-oxoglutarate [mitochondrion] + erythro-4-hydroxy-L-glutamic acid [mitochondrion] + 8.6266e-07 prot_Q6CK45 [cytoplasm] → 4-hydroxy-2-oxoglutarate [mitochondrion] + L-glutamate [mitochondrion]
   Genes: Q6CK45_KLULA

Genes: KLLA0_E00969g, Q6CKK3_KLULA, Q6CLN6_KLULA, Q6CMB4_KLULA, Q6CMI3_KLULA, Q6CV69_KLULA, Q6CJL3_KLULA, Q6CLF0_KLULA, Q6CR82_KLULA, Q6CJG9_KLULA, ARO1, Q6CK45_KLULA, Q6CVY3_KLULA, Q6CNY1_KLULA, Q6CLX3_KLULA, Q6CNQ8_KLULA